AMP biosynthesis via de novo pathway in Ureibacillus acetophenoni

Class: Purine metabolism. Proteins placed by automatic annotation (unreviewed entries).

Sub-pathway: AMP from IMP
Step 1 of 2: adenylosuccinate synthase (EC 6.3.4.4). Genes: purA (SAMN05877842_105183, A0A285UBS1)
  IMP + L-aspartate + GTP = N(6)-(1,2-dicarboxyethyl)-AMP + GDP + phosphate + 2 H(+) [RHEA:15753]
Step 2 of 2: adenylosuccinate lyase (EC 4.3.2.2). Genes: SAMN05877842_10812 (A0A285UF47)
  (2S)-2-[5-amino-1-(5-phospho-beta-D-ribosyl)imidazole-4-carboxamido]succinate = 5-amino-1-(5-phospho-beta-D-ribosyl)imidazole-4-carboxamide + fumarate [RHEA:23920]
  N(6)-(1,2-dicarboxyethyl)-AMP = fumarate + AMP [RHEA:16853]
